Galactose metabolism in Luteimonas wenzhouensis

Class: Carbohydrate metabolism. Proteins placed by automatic annotation (unreviewed entries).

Member: UDP-glucose 4-epimerase (EC 5.1.3.2). Genes: galE (FQY79_01375, A0A5C5U7M0)
  UDP-alpha-D-glucose = UDP-alpha-D-galactose [RHEA:22168]
